# Coenzyme metabolism > FMN/FAD biosynthesis > lumazine synthase (RibE)

Organism: Davidia involucrata
Source: MapMan bin assignment (PLAZA 5.0)

Genes assigned to this bin (1):
- Dinv24743

Identifier: 7.10.7
Parent bin: Coenzyme metabolism > FMN/FAD biosynthesis
